Organism: Setaria italica
Source: PlantRegMap (part 1 of 2)
Method: promoter motif matches that lie in conserved elements or pass the FunTFBS conservation filter

Targets with a functional binding site (FunTFBS) (650):
Seita.9G396200, Seita.8G065800, Seita.3G299900, Seita.5G373200, Seita.1G201100, Seita.4G161500, Seita.2G415300, Seita.4G243500, Seita.3G343300, Seita.4G039200, Seita.4G090300, Seita.6G054800, Seita.4G076800, Seita.7G106900, Seita.3G206800, Seita.1G137800, Seita.7G088900, Seita.4G202300, Seita.3G348400, Seita.6G228100, Seita.9G113100, Seita.5G153000, Seita.9G199500, Seita.1G291100, Seita.7G011200,
Seita.3G172400, Seita.9G542800, Seita.6G037000, Seita.2G264200, Seita.2G212300, Seita.4G054800, Seita.9G091000, Seita.2G403400, Seita.6G156600, Seita.9G449900, Seita.1G306300, Seita.5G269500, Seita.7G290200, Seita.5G135500, Seita.9G048600, Seita.4G273400, Seita.2G045500, Seita.J001100, Seita.2G112000, Seita.1G009000, Seita.2G385200, Seita.1G201000, Seita.2G063900, Seita.1G354400, Seita.3G183800,
Seita.1G182400, Seita.2G180900, Seita.7G104400, Seita.5G332000, Seita.1G356000, Seita.4G267700, Seita.3G304800, Seita.1G091800, Seita.9G476400, Seita.5G355400, Seita.9G371500, Seita.4G271100, Seita.9G459200, Seita.7G197600, Seita.2G396500, Seita.5G371300, Seita.9G456800, Seita.9G231300, Seita.1G305100, Seita.7G037100, Seita.3G054700, Seita.7G315600, Seita.9G200200, Seita.9G047200, Seita.8G168500,
Seita.7G327000, Seita.9G407200, Seita.9G468700, Seita.1G330200, Seita.6G245100, Seita.7G234700, Seita.3G191900, Seita.5G426300, Seita.6G243400, Seita.5G009500, Seita.1G244300, Seita.6G231500, Seita.9G173600, Seita.9G165400, Seita.5G079700, Seita.9G490200, Seita.3G090700, Seita.5G159000, Seita.6G223100, Seita.9G153700, Seita.3G042400, Seita.7G049100, Seita.9G435300, Seita.3G013200, Seita.3G036600,
Seita.2G318800, Seita.3G386400, Seita.4G211100, Seita.2G012800, Seita.9G239600, Seita.2G033200, Seita.6G231600, Seita.1G018100, Seita.2G371900, Seita.5G439900, Seita.9G534400, Seita.7G317900, Seita.8G158500, Seita.4G126000, Seita.1G177900, Seita.4G064300, Seita.6G018400, Seita.1G317200, Seita.9G063100, Seita.4G105700, Seita.9G185400, Seita.9G052500, Seita.2G073300, Seita.9G414600, Seita.1G110900,
Seita.2G048600, Seita.5G347700, Seita.1G302700, Seita.4G052400, Seita.1G302600, Seita.1G002200, Seita.9G318500, Seita.9G075900, Seita.3G354800, Seita.9G566700, Seita.7G197900, Seita.2G002400, Seita.9G387000, Seita.3G343200, Seita.1G032600, Seita.2G343300, Seita.9G350300, Seita.6G021600, Seita.3G107200, Seita.6G112300, Seita.3G033000, Seita.9G498100, Seita.5G105500, Seita.3G007600, Seita.6G127700,
Seita.4G052500, Seita.4G053300, Seita.2G373100, Seita.4G037500, Seita.4G275200, Seita.2G281500, Seita.9G042600, Seita.4G018100, Seita.1G271900, Seita.1G112500, Seita.6G040200, Seita.1G046700, Seita.6G156700, Seita.7G012400, Seita.2G181800, Seita.5G222800, Seita.5G316600, Seita.2G166400, Seita.4G252800, Seita.7G234000, Seita.4G243200, Seita.1G358000, Seita.3G159500, Seita.3G006600, Seita.3G036800,
Seita.3G103100, Seita.4G239200, Seita.5G021200, Seita.2G141800, Seita.1G080600, Seita.9G228900, Seita.7G222200, Seita.3G040100, Seita.8G034300, Seita.9G562900, Seita.2G088500, Seita.6G253600, Seita.1G334900, Seita.2G181900, Seita.9G093400, Seita.6G212500, Seita.4G287100, Seita.3G302600, Seita.3G155700, Seita.9G353900, Seita.8G164300, Seita.2G096900, Seita.9G214900, Seita.9G564400, Seita.6G200200,
Seita.9G407800, Seita.5G320600, Seita.9G026200, Seita.5G011700, Seita.7G155600, Seita.9G180700, Seita.2G317300, Seita.5G033300, Seita.9G033200, Seita.9G196900, Seita.1G023700, Seita.5G096600, Seita.5G239800, Seita.5G247600, Seita.2G339000, Seita.5G144900, Seita.8G083100, Seita.7G067300, Seita.2G404900, Seita.5G354500, Seita.4G040800, Seita.9G340200, Seita.1G357500, Seita.5G063900, Seita.2G318700,
Seita.3G351100, Seita.1G343700, Seita.8G243200, Seita.4G207600, Seita.4G004700, Seita.2G417700, Seita.9G272900, Seita.2G400100, Seita.9G561600, Seita.9G097700, Seita.3G315900, Seita.9G214600, Seita.9G059600, Seita.8G007700, Seita.7G146100, Seita.5G109100, Seita.3G360300, Seita.1G283400, Seita.4G033000, Seita.6G122700, Seita.1G010300, Seita.4G059400, Seita.9G500500, Seita.2G182300, Seita.2G255700,
Seita.2G135300, Seita.3G103000, Seita.3G312400, Seita.7G129800, Seita.2G256900, Seita.2G394700, Seita.4G002100, Seita.3G002700, Seita.7G107100, Seita.1G218400, Seita.3G009900, Seita.5G097600, Seita.9G432900, Seita.2G215900, Seita.7G272900, Seita.8G085600, Seita.3G129100, Seita.6G088100, Seita.3G328400, Seita.3G062600, Seita.5G424100, Seita.2G440500, Seita.9G182100, Seita.1G222700, Seita.7G048100,
Seita.4G105600, Seita.5G337100, Seita.1G102200, Seita.2G162700, Seita.1G344400, Seita.7G269200, Seita.5G295200, Seita.6G203000, Seita.1G090500, Seita.3G370400, Seita.7G299900, Seita.9G431200, Seita.7G231100, Seita.2G389700, Seita.7G148200, Seita.5G247400, Seita.2G428500, Seita.8G053600, Seita.9G428900, Seita.9G233500, Seita.3G086700, Seita.4G048900, Seita.9G085300, Seita.1G224000, Seita.9G401300,
Seita.5G275300, Seita.8G151100, Seita.3G361900, Seita.2G001800, Seita.6G101800, Seita.4G131800, Seita.3G205100, Seita.6G034000, Seita.6G091800, Seita.2G074300, Seita.3G146300, Seita.7G142500, Seita.6G019800, Seita.1G289200, Seita.2G167400, Seita.6G025100, Seita.2G053800, Seita.3G386700, Seita.2G060000, Seita.1G332500, Seita.2G284900, Seita.6G160200, Seita.9G180600, Seita.3G273300, Seita.4G271600,
Seita.1G246300, Seita.2G366600, Seita.2G245600, Seita.7G268500, Seita.9G546300, Seita.1G355700, Seita.9G048500, Seita.2G416100, Seita.5G301000, Seita.3G062500, Seita.1G379600, Seita.4G057100, Seita.9G259800, Seita.7G178300, Seita.9G042700, Seita.1G022600, Seita.8G252600, Seita.2G320900, Seita.6G223200, Seita.6G097000, Seita.4G099900, Seita.6G198500, Seita.3G254800, Seita.5G416100, Seita.9G569600,
Seita.6G218600, Seita.2G395900, Seita.2G131700, Seita.2G023000, Seita.1G356100, Seita.8G216000, Seita.9G227500, Seita.2G109800, Seita.7G216300, Seita.9G223100, Seita.1G111000, Seita.5G443900, Seita.5G345900, Seita.7G221400, Seita.9G309800, Seita.4G238400, Seita.2G360200, Seita.2G135100, Seita.4G257200, Seita.7G004400, Seita.4G058100, Seita.1G118100, Seita.9G021300, Seita.1G173100, Seita.9G215000,
Seita.1G002100, Seita.8G247100, Seita.8G170600, Seita.6G150900, Seita.2G378500, Seita.3G201000, Seita.5G178200, Seita.9G015800, Seita.5G395000, Seita.9G105200, Seita.8G131600, Seita.3G253300, Seita.6G074400, Seita.6G139800, Seita.5G223700, Seita.3G182600, Seita.5G324900, Seita.7G160800, Seita.9G028900, Seita.7G244000, Seita.3G181800, Seita.1G335700, Seita.9G435400, Seita.2G195300, Seita.2G385100,
Seita.9G119200, Seita.9G501200, Seita.2G277200, Seita.5G381700, Seita.2G437700, Seita.7G157700, Seita.6G154000, Seita.1G117800, Seita.4G051400, Seita.1G361100, Seita.2G011900, Seita.2G322900, Seita.3G249800, Seita.6G085100, Seita.4G059300, Seita.6G205800, Seita.9G068700, Seita.8G163700, Seita.7G254400, Seita.9G028300, Seita.2G371800, Seita.5G044700, Seita.2G337600, Seita.1G377100, Seita.8G180400,
Seita.3G034600, Seita.2G419500, Seita.5G081400, Seita.5G160300, Seita.9G144600, Seita.2G294100, Seita.4G027000, Seita.3G328200, Seita.9G555900, Seita.7G038300, Seita.1G178600, Seita.5G157100, Seita.1G027300, Seita.6G002000, Seita.7G087500, Seita.6G191900, Seita.3G011800, Seita.4G087800, Seita.5G320500, Seita.6G255600, Seita.3G387700, Seita.9G153800, Seita.4G276500, Seita.6G019100, Seita.5G165500,
Seita.3G065100, Seita.8G121400, Seita.3G036500, Seita.8G213400, Seita.5G141500, Seita.2G233700, Seita.4G046500, Seita.7G136000, Seita.4G243000, Seita.8G114300, Seita.5G086300, Seita.4G273600, Seita.3G190800, Seita.7G064700, Seita.3G306100, Seita.4G249700, Seita.1G376500, Seita.7G067200, Seita.9G371600, Seita.6G157500, Seita.2G397800, Seita.6G051900, Seita.9G178100, Seita.2G181300, Seita.7G223900,
Seita.1G216400, Seita.9G517100, Seita.9G210200, Seita.2G165700, Seita.4G058900, Seita.1G106200, Seita.7G219600, Seita.7G305400, Seita.4G238200, Seita.7G290100, Seita.9G397400, Seita.9G439400, Seita.3G191700, Seita.2G172900, Seita.1G076900, Seita.7G203600, Seita.5G188200, Seita.9G192200, Seita.4G108500, Seita.7G191200, Seita.7G201400, Seita.9G541600, Seita.9G110500, Seita.9G261900, Seita.9G502800,
Seita.3G001700, Seita.1G239500, Seita.2G121000, Seita.5G274300, Seita.9G501700, Seita.7G203500, Seita.1G027000, Seita.9G557000, Seita.6G255800, Seita.7G275000, Seita.5G084500, Seita.5G042800, Seita.2G386600, Seita.5G037300, Seita.2G220100, Seita.1G351500, Seita.1G369200, Seita.6G152900, Seita.2G053600, Seita.5G146300, Seita.2G154900, Seita.5G356000, Seita.1G091100, Seita.5G323000, Seita.9G478900,
Seita.1G104300, Seita.1G049100, Seita.5G422400, Seita.3G145400, Seita.6G082600, Seita.5G175500, Seita.9G052600, Seita.2G233800, Seita.3G285200, Seita.6G187200, Seita.1G193500, Seita.1G058600, Seita.2G046800, Seita.3G409200, Seita.2G243200, Seita.9G569700, Seita.3G304700, Seita.9G049900, Seita.7G319900, Seita.3G257000, Seita.4G040700, Seita.1G117900, Seita.1G093800, Seita.5G348300, Seita.1G344300,
Seita.4G239100, Seita.6G211100, Seita.3G249900, Seita.3G276700, Seita.2G194000, Seita.1G169700, Seita.5G079500, Seita.1G320900, Seita.9G402500, Seita.6G065700, Seita.7G195200, Seita.9G490000, Seita.5G405700, Seita.2G193000, Seita.9G414500, Seita.4G108200, Seita.2G307800, Seita.5G327200, Seita.5G197400, Seita.1G377500, Seita.2G380900, Seita.5G391000, Seita.6G230500, Seita.5G424200, Seita.5G149200,
Seita.7G078800, Seita.2G027900, Seita.4G205600, Seita.1G074200, Seita.9G174300, Seita.3G105300, Seita.7G335800, Seita.3G141600, Seita.7G134600, Seita.8G132100, Seita.8G005800, Seita.1G220400, Seita.1G047500, Seita.5G077500, Seita.3G155500, Seita.6G027400, Seita.1G224300, Seita.7G268400, Seita.3G093700, Seita.9G009100, Seita.3G246100, Seita.5G037400, Seita.3G254300, Seita.9G248600, Seita.8G106000,
Seita.6G224900, Seita.4G023300, Seita.5G163700, Seita.9G491400, Seita.1G350000, Seita.9G442600, Seita.9G501600, Seita.8G095000, Seita.2G262500, Seita.5G421900, Seita.3G243000, Seita.5G213400, Seita.3G360200, Seita.3G182700, Seita.4G043900, Seita.2G306300, Seita.4G222300, Seita.5G418000, Seita.9G515000, Seita.1G081200, Seita.9G273200, Seita.5G218900, Seita.1G257400, Seita.9G443600, Seita.2G325100,
Seita.9G350400, Seita.5G457400, Seita.2G196100, Seita.2G356100, Seita.1G224100, Seita.1G131600, Seita.8G016600, Seita.9G137000, Seita.2G427100, Seita.8G204500, Seita.3G345500, Seita.3G286400, Seita.9G525800, Seita.1G093900, Seita.3G108100, Seita.5G068100, Seita.7G157300, Seita.2G339100, Seita.1G264300, Seita.5G097700, Seita.5G209000, Seita.5G391100, Seita.6G058500, Seita.3G285300, Seita.8G213000

Targets with a motif in a conserved element (1956):
Seita.1G000500 Seita.1G001500 Seita.1G002400 Seita.1G005200 Seita.1G011800 Seita.1G015400 Seita.1G015700 Seita.1G015800 Seita.1G016000 Seita.1G019900 Seita.1G020300 Seita.1G023900 Seita.1G031800 Seita.1G032700 Seita.1G033000 Seita.1G036900 Seita.1G039500 Seita.1G039600 Seita.1G042800 Seita.1G044100 Seita.1G044200 Seita.1G044300 Seita.1G046200 Seita.1G047000 Seita.1G051900
Seita.1G054100 Seita.1G055200 Seita.1G056800 Seita.1G057500 Seita.1G057800 Seita.1G059900 Seita.1G066100 Seita.1G067900 Seita.1G068000 Seita.1G070300 Seita.1G071600 Seita.1G072000 Seita.1G072900 Seita.1G080200 Seita.1G080800 Seita.1G081300 Seita.1G082000 Seita.1G082700 Seita.1G086800 Seita.1G090100 Seita.1G090200 Seita.1G092300 Seita.1G095100 Seita.1G098000 Seita.1G099200
Seita.1G099600 Seita.1G103300 Seita.1G104500 Seita.1G104600 Seita.1G114400 Seita.1G116800 Seita.1G116900 Seita.1G118200 Seita.1G121500 Seita.1G126500 Seita.1G130800 Seita.1G137000 Seita.1G137700 Seita.1G137900 Seita.1G140000 Seita.1G143600 Seita.1G152300 Seita.1G152700 Seita.1G152800 Seita.1G153000 Seita.1G158600 Seita.1G164100 Seita.1G165600 Seita.1G167500 Seita.1G169600
Seita.1G173400 Seita.1G173800 Seita.1G177000 Seita.1G181500 Seita.1G183900 Seita.1G184000 Seita.1G184100 Seita.1G189500 Seita.1G192200 Seita.1G193400 Seita.1G193700 Seita.1G195100 Seita.1G195200 Seita.1G196400 Seita.1G197300 Seita.1G197600 Seita.1G199300 Seita.1G199700 Seita.1G203200 Seita.1G208300 Seita.1G209500 Seita.1G211400 Seita.1G213600 Seita.1G214000 Seita.1G216100
Seita.1G221500 Seita.1G223500 Seita.1G224900 Seita.1G229000 Seita.1G229100 Seita.1G231600 Seita.1G234900 Seita.1G235500 Seita.1G236100 Seita.1G237500 Seita.1G238900 Seita.1G244000 Seita.1G244100 Seita.1G245400 Seita.1G247100 Seita.1G248500 Seita.1G253800 Seita.1G254800 Seita.1G257200 Seita.1G257300 Seita.1G265100 Seita.1G271700 Seita.1G272000 Seita.1G273100 Seita.1G277700
Seita.1G277800 Seita.1G284700 Seita.1G285100 Seita.1G286900 Seita.1G287000 Seita.1G287200 Seita.1G290700 Seita.1G294300 Seita.1G294900 Seita.1G295900 Seita.1G297200 Seita.1G297400 Seita.1G297500 Seita.1G298400 Seita.1G301300 Seita.1G304100 Seita.1G304500 Seita.1G307600 Seita.1G310200 Seita.1G310400 Seita.1G310500 Seita.1G314000 Seita.1G314200 Seita.1G314500 Seita.1G316500
Seita.1G324200 Seita.1G325100 Seita.1G325800 Seita.1G328100 Seita.1G329200 Seita.1G329300 Seita.1G329500 Seita.1G330000 Seita.1G330500 Seita.1G331800 Seita.1G331900 Seita.1G332200 Seita.1G333100 Seita.1G333200 Seita.1G333500 Seita.1G336300 Seita.1G341200 Seita.1G341300 Seita.1G342700 Seita.1G342800 Seita.1G345200 Seita.1G345400 Seita.1G346400 Seita.1G350300 Seita.1G351900
Seita.1G353300 Seita.1G355000 Seita.1G356900 Seita.1G359300 Seita.1G363000 Seita.1G364100 Seita.1G364200 Seita.1G364300 Seita.1G367400 Seita.1G367500 Seita.1G368800 Seita.1G368900 Seita.1G369400 Seita.1G369800 Seita.1G369900 Seita.1G370800 Seita.1G370900 Seita.1G373200 Seita.1G373500 Seita.1G374100 Seita.1G376700 Seita.1G376800 Seita.1G377300 Seita.1G377400 Seita.1G378800
Seita.1G378900 Seita.2G001300 Seita.2G001700 Seita.2G002800 Seita.2G004100 Seita.2G007300 Seita.2G008400 Seita.2G014400 Seita.2G014600 Seita.2G014700 Seita.2G015700 Seita.2G019200 Seita.2G019700 Seita.2G019800 Seita.2G023100 Seita.2G027000 Seita.2G028400 Seita.2G028600 Seita.2G035500 Seita.2G035800 Seita.2G036800 Seita.2G037500 Seita.2G038100 Seita.2G040700 Seita.2G042900
Seita.2G043000 Seita.2G043200 Seita.2G044300 Seita.2G044600 Seita.2G046200 Seita.2G047300 Seita.2G048300 Seita.2G051000 Seita.2G055300 Seita.2G055600 Seita.2G056100 Seita.2G056700 Seita.2G058300 Seita.2G059900 Seita.2G071000 Seita.2G075000 Seita.2G076600 Seita.2G078500 Seita.2G078900 Seita.2G082400 Seita.2G088100 Seita.2G090500 Seita.2G090800 Seita.2G094400 Seita.2G095100
Seita.2G098700 Seita.2G103600 Seita.2G108000 Seita.2G109600 Seita.2G110500 Seita.2G111000 Seita.2G111300 Seita.2G112900 Seita.2G115400 Seita.2G121500 Seita.2G124300 Seita.2G124400 Seita.2G125000 Seita.2G125900 Seita.2G127800 Seita.2G128900 Seita.2G130000 Seita.2G130400 Seita.2G133500 Seita.2G134300 Seita.2G138200 Seita.2G139100 Seita.2G139200 Seita.2G140100 Seita.2G141600
Seita.2G142400 Seita.2G143200 Seita.2G145200 Seita.2G159600 Seita.2G160100 Seita.2G173800 Seita.2G178100 Seita.2G181700 Seita.2G185300 Seita.2G185500 Seita.2G186400 Seita.2G186700 Seita.2G187500 Seita.2G188200 Seita.2G188800 Seita.2G189300 Seita.2G189400 Seita.2G192000 Seita.2G195400 Seita.2G196300 Seita.2G199400 Seita.2G201300 Seita.2G203500 Seita.2G203600 Seita.2G204000
Seita.2G205400 Seita.2G207600 Seita.2G207700 Seita.2G209700 Seita.2G212700 Seita.2G214200 Seita.2G218300 Seita.2G223500 Seita.2G223600 Seita.2G224100 Seita.2G224700 Seita.2G225800 Seita.2G226500 Seita.2G226600 Seita.2G227800 Seita.2G228800 Seita.2G229600 Seita.2G235600 Seita.2G235700 Seita.2G236900 Seita.2G237200 Seita.2G238200 Seita.2G238300 Seita.2G240900 Seita.2G242500
Seita.2G242700 Seita.2G243300 Seita.2G244100 Seita.2G245800 Seita.2G247000 Seita.2G247200 Seita.2G247600 Seita.2G249100 Seita.2G249300 Seita.2G249400 Seita.2G249700 Seita.2G249800 Seita.2G250500 Seita.2G250800 Seita.2G253300 Seita.2G253400 Seita.2G254400 Seita.2G254800 Seita.2G256500 Seita.2G257000 Seita.2G258300 Seita.2G262300 Seita.2G269000 Seita.2G271500 Seita.2G271700
Seita.2G271800 Seita.2G272700 Seita.2G274000 Seita.2G274300 Seita.2G278000 Seita.2G279600 Seita.2G279900 Seita.2G281800 Seita.2G284300 Seita.2G284600 Seita.2G284800 Seita.2G285900 Seita.2G286200 Seita.2G286400 Seita.2G286800 Seita.2G289900 Seita.2G291100 Seita.2G291200 Seita.2G293000 Seita.2G294500 Seita.2G300800 Seita.2G301000 Seita.2G303500 Seita.2G303600 Seita.2G304500
Seita.2G304600 Seita.2G305700 Seita.2G306100 Seita.2G307500 Seita.2G307600 Seita.2G307700 Seita.2G308100 Seita.2G311000 Seita.2G314300 Seita.2G314400 Seita.2G314500 Seita.2G315400 Seita.2G316300 Seita.2G319000 Seita.2G322000 Seita.2G322600 Seita.2G326100 Seita.2G328700 Seita.2G330900 Seita.2G331200 Seita.2G331300 Seita.2G333600 Seita.2G334200 Seita.2G336600 Seita.2G341400
Seita.2G343100 Seita.2G346500 Seita.2G349700 Seita.2G350000 Seita.2G350900 Seita.2G352800 Seita.2G353900 Seita.2G354600 Seita.2G355000 Seita.2G355900 Seita.2G358000 Seita.2G361400 Seita.2G361500 Seita.2G363500 Seita.2G364900 Seita.2G366700 Seita.2G368300 Seita.2G376700 Seita.2G380000 Seita.2G380200 Seita.2G380800 Seita.2G382200 Seita.2G382600 Seita.2G382700 Seita.2G383100
Seita.2G386400 Seita.2G387500 Seita.2G387800 Seita.2G390800 Seita.2G393100 Seita.2G393500 Seita.2G394200 Seita.2G394800 Seita.2G395300 Seita.2G398500 Seita.2G398800 Seita.2G398900 Seita.2G400200 Seita.2G400300 Seita.2G405600 Seita.2G405700 Seita.2G409000 Seita.2G409900 Seita.2G411100 Seita.2G411200 Seita.2G413200 Seita.2G413500 Seita.2G413800 Seita.2G413900 Seita.2G414200
Seita.2G417900 Seita.2G419000 Seita.2G419700 Seita.2G421300 Seita.2G421400 Seita.2G421600 Seita.2G422100 Seita.2G425300 Seita.2G429500 Seita.2G430200 Seita.2G430400 Seita.2G433500 Seita.2G434900 Seita.2G435500 Seita.2G435700 Seita.2G436200 Seita.2G437000 Seita.2G437300 Seita.2G438900 Seita.2G442800 Seita.2G445000 Seita.3G000100 Seita.3G000200 Seita.3G000800 Seita.3G001800
Seita.3G002000 Seita.3G003500 Seita.3G003700 Seita.3G004200 Seita.3G004300 Seita.3G011500 Seita.3G012200 Seita.3G014800 Seita.3G014900 Seita.3G015700 Seita.3G016300 Seita.3G018400 Seita.3G018700 Seita.3G022100 Seita.3G022800 Seita.3G023200 Seita.3G023300 Seita.3G025100 Seita.3G026500 Seita.3G026600 Seita.3G027300 Seita.3G027600 Seita.3G027700 Seita.3G028800 Seita.3G029900
Seita.3G030900 Seita.3G031100 Seita.3G031200 Seita.3G032700 Seita.3G034500 Seita.3G039100 Seita.3G039200 Seita.3G043300 Seita.3G044200 Seita.3G044500 Seita.3G044600 Seita.3G046200 Seita.3G046500 Seita.3G049600 Seita.3G049800 Seita.3G053700 Seita.3G055500 Seita.3G056700 Seita.3G056800 Seita.3G059000 Seita.3G059200 Seita.3G062300 Seita.3G063700 Seita.3G064300 Seita.3G064400
Seita.3G066500 Seita.3G068100 Seita.3G071000 Seita.3G074200 Seita.3G074500 Seita.3G076000 Seita.3G077900 Seita.3G078400 Seita.3G079700 Seita.3G080700 Seita.3G080800 Seita.3G081100 Seita.3G085200 Seita.3G086100 Seita.3G087500 Seita.3G089800 Seita.3G090000 Seita.3G093200 Seita.3G094100 Seita.3G095000 Seita.3G100600 Seita.3G100800 Seita.3G102600 Seita.3G102900 Seita.3G105100
Seita.3G105400 Seita.3G108400 Seita.3G111100 Seita.3G111600 Seita.3G112900 Seita.3G114400 Seita.3G114800 Seita.3G115000 Seita.3G121900 Seita.3G122300 Seita.3G124700 Seita.3G134400 Seita.3G135200 Seita.3G136000 Seita.3G137300 Seita.3G137400 Seita.3G140900 Seita.3G141400 Seita.3G142500 Seita.3G143200 Seita.3G143300 Seita.3G150000 Seita.3G150100 Seita.3G150300 Seita.3G153000
Seita.3G153300 Seita.3G153800 Seita.3G155200 Seita.3G158800 Seita.3G159300 Seita.3G160500 Seita.3G160600 Seita.3G161700 Seita.3G162200 Seita.3G162300 Seita.3G162600 Seita.3G163300 Seita.3G163800 Seita.3G163900 Seita.3G164300 Seita.3G165300 Seita.3G166300 Seita.3G167400 Seita.3G167900 Seita.3G168400 Seita.3G168700 Seita.3G169400 Seita.3G169800 Seita.3G170000 Seita.3G171900
Seita.3G172200 Seita.3G172300 Seita.3G172700 Seita.3G173600 Seita.3G178600 Seita.3G182400 Seita.3G182800 Seita.3G183100 Seita.3G187500 Seita.3G187700 Seita.3G188400 Seita.3G189400 Seita.3G194600 Seita.3G195200 Seita.3G195400 Seita.3G197300 Seita.3G197400 Seita.3G201700 Seita.3G207200 Seita.3G209300 Seita.3G209700 Seita.3G209800 Seita.3G210100 Seita.3G210600 Seita.3G210800
Seita.3G210900 Seita.3G211900 Seita.3G213800 Seita.3G214300 Seita.3G217900 Seita.3G221000 Seita.3G222300 Seita.3G225700 Seita.3G226500 Seita.3G229200 Seita.3G231500 Seita.3G232200 Seita.3G232600 Seita.3G237400 Seita.3G238500 Seita.3G239100 Seita.3G248600 Seita.3G249700 Seita.3G252100 Seita.3G252300 Seita.3G253700 Seita.3G256400 Seita.3G258900 Seita.3G259100 Seita.3G259600

Regulon: Seita.3G145700 targets
